One subsystem of AGORA2 Planococcus massiliensis DSM 28915, a genome-scale metabolic model of Planococcus massiliensis DSM 28915, version 2.01: 12 reactions and 21 genes.
Reactions are grouped by the subsystem they have in other AGORA2 strains.

reaction | equation | compartment | EC | gene rule | PMID
aldehyde dehydrogenase (aminoacetaldehyde, nad[c]) | Aminoacetaldehyde + H2O + NAD+ <=> Glycine + 2 H+ + NADH | cytoplasm | 1.2.1.3 | BN1080_RS02690 or BN1080_RS08535 or BN1080_RS05880 or BN1080_RS14125 | -
acetaldehyde dehydrogenase (acetylating) | Acetaldehyde + CoA + NAD+ <=> Acetyl-CoA + H+ + NADH | cytoplasm | 1.2.1.10 | BN1080_RS15305 | -
Acetyl-CoA:carbon-dioxide ligase (ADP-forming) | Acetyl-CoA + Carboxybiotin-carboxyl-carrier protein => Holocarboxylase (biotin covalent bound to Lys residue of apoC) + Malonyl-CoA | cytoplasm | 6.4.1.2 | (BN1080_RS10475 or BN1080_RS08905) and (BN1080_RS10480 or BN1080_RS08905) | -
alcohol dehydrogenase (glycerol) | D-Glyceraldehyde + H+ + NADH <=> Glycerol + NAD+ | cytoplasm | 1.1.1.1 | BN1080_RS15305 | -
alcohol dehydrogenase Propanal | H+ + NADH + Propanal <=> NAD+ + 1-Propanol | cytoplasm | - | BN1080_RS15305 | -
Dihydroxyacetone phosphotransferase | glycerone + Phosphoenolpyruvate => Dihydroxyacetone phosphate + Pyruvate | cytoplasm | 2.7.1.121 | BN1080_RS14055 or BN1080_RS08605 | -
Methylglyoxal Synthase | Dihydroxyacetone phosphate => methylglyoxal + phosphate | cytoplasm | 4.2.3.3 | BN1080_RS07500 | -
2-aceto-2-hydroxybutanoate synthase | 2-Oxobutanoate + H+ + Pyruvate => (S)-2-Aceto-2-hydroxybutanoate + CO2 | cytoplasm | 2.2.1.6 | BN1080_RS16725 or BN1080_RS16720 | -
pyruvate dehydrogenase | CoA + NAD+ + Pyruvate => Acetyl-CoA + CO2 + NADH | cytoplasm | 1.2.1, 1.2.1.51, 1.2.4.1 | BN1080_RS06150 or BN1080_RS06135 or BN1080_RS06140 or BN1080_RS06145 | -
pyruvate oxidase | H2O + Pyruvate + Ubiquinone-8 => Acetate + CO2 + Ubiquinol-8 | cytoplasm | 1.2.2.2 | BN1080_RS07120 | -
Lactaldehyde Dehydrogenase | H2O + (S)-lactaldehyde + NAD+ => 2 H+ + L-lactate + NADH | cytoplasm | 1.2.1.22 | BN1080_RS03580 or BN1080_RS13400 | -
Malic Enzyme (NADP) | L-malate + NADP+ => CO2 + NADPH + Pyruvate | cytoplasm | 1.1.1.40 | BN1080_RS05250 | -

Subsystem: Pyruvate metabolism